# Benzoate degradation - Pseudonocardia petroleophila
KEGG pathway ppel00362
Organism: Pseudonocardia petroleophila (Prokaryotes > Bacteria > Actinomycetota > Pseudonocardia)
The steps and any description are KEGG's general ones. This genome's genes are matched to them by orthology.
Class: Metabolism > Xenobiotics biodegradation and metabolism

Catechol meta-cleavage, catechol => acetyl-CoA / 4-methylcatechol => propanoyl-CoA (module M00569, complete in this genome):
Step 1: Catechol => 2-Hydroxymuconate semialdehyde. Catechol + Oxygen <=> 2-Hydroxymuconate semialdehyde (R00816, EC 1.13.11.2). Catalysed by catechol 2,3-dioxygenase: H6H00_29765, H6H00_29770, H6H00_18750.
Step 2: 2-Hydroxymuconate semialdehyde => 2-Hydroxymuconate. 2-Hydroxymuconate semialdehyde + NAD+ + H2O <=> 2-Hydroxymuconate + NADH + H+ (R02762, EC 1.2.1.85). Catalysed by aminomuconate-semialdehyde/2-hydroxymuconate-6-semialdehyde dehydrogenase: H6H00_29930.
Step 3: 2-Hydroxymuconate <=> gamma-Oxalocrotonate (R03966, EC 5.3.2.6). Catalysed by 4-oxalocrotonate tautomerase: H6H00_29795.
Step 4: gamma-Oxalocrotonate => 2-Hydroxy-2,4-pentadienoate. gamma-Oxalocrotonate <=> 2-Hydroxy-2,4-pentadienoate + CO2 (R02602, EC 4.1.1.77). Catalysed by 2-oxo-3-hexenedioate decarboxylase: H6H00_29790.
Alternative to steps 2-4: 2-Hydroxymuconate semialdehyde => 2-Hydroxy-2,4-pentadienoate. 2-Hydroxy-2,4-pentadienoate + Formate <=> 2-Hydroxymuconate semialdehyde + H2O (R02604, EC 3.7.1.9). Catalysed by 2-hydroxymuconate-semialdehyde hydrolase: H6H00_08540.
Step 5: 2-Hydroxy-2,4-pentadienoate => 4-Hydroxy-2-oxopentanoate. 2-Hydroxy-2,4-pentadienoate + H2O <=> 4-Hydroxy-2-oxopentanoate (R02601, EC 4.2.1.80). Catalysed by 2-keto-4-pentenoate hydratase: H6H00_29785, H6H00_26515.
Step 6: 4-Hydroxy-2-oxopentanoate => Pyruvate + Acetaldehyde. Acetaldehyde + Pyruvate <=> 4-Hydroxy-2-oxopentanoate (R00750, EC 4.1.3.39). Catalysed by 4-hydroxy 2-oxovalerate aldolase: dmpG (H6H00_29935).
Step 7: Acetaldehyde <=> Acetyl-CoA. Acetaldehyde + CoA + NAD+ <=> Acetyl-CoA + NADH + H+ (R00228, EC 1.2.1.10). Catalysed by acetaldehyde dehydrogenase: H6H00_29940.
Step 8: New starting compound: 4-Methylcatechol => 2-Hydroxy-5-methyl-cis,cis-muconic semialdehyde. 4-Methylcatechol + Oxygen <=> 2-Hydroxy-5-methyl-cis,cis-muconic semialdehyde (R05295, EC 1.13.11.2). Catalysed by catechol 2,3-dioxygenase: H6H00_29765, H6H00_29770, H6H00_18750.
Step 9: 2-Hydroxy-5-methyl-cis,cis-muconic semialdehyde => 2-Hydroxy-5-methyl-cis,cis-muconate. 2-Hydroxy-5-methyl-cis,cis-muconic semialdehyde + NAD+ + H2O <=> 2-Hydroxy-5-methyl-cis,cis-muconate + NADH + H+ (R05353, EC 1.2.1.85). Catalysed by aminomuconate-semialdehyde/2-hydroxymuconate-6-semialdehyde dehydrogenase: H6H00_29930.
Step 10: 2-Hydroxy-5-methyl-cis,cis-muconate <=> 2-Oxo-5-methyl-cis-muconate (R05389, EC 5.3.2.6). Catalysed by 4-oxalocrotonate tautomerase: H6H00_29795.
Step 11: 2-Oxo-5-methyl-cis-muconate => 2-Hydroxy-cis-hex-2,4-dienoate. 2-Oxo-5-methyl-cis-muconate <=> 2-Hydroxy-cis-hex-2,4-dienoate + CO2 (R05374, EC 4.1.1.77). Catalysed by 2-oxo-3-hexenedioate decarboxylase: H6H00_29790.
Alternative to steps 9-11: 2-Hydroxy-5-methyl-cis,cis-muconic semialdehyde => 2-Hydroxy-cis-hex-2,4-dienoate. 2-Hydroxy-5-methyl-cis,cis-muconic semialdehyde + H2O <=> Formate + 2-Hydroxy-cis-hex-2,4-dienoate (R05865, EC 3.7.1.9). Catalysed by 2-hydroxymuconate-semialdehyde hydrolase: H6H00_08540.
Step 12: 2-Hydroxy-cis-hex-2,4-dienoate => 4-Hydroxy-2-oxohexanoic acid. Reaction R05864. No gene is listed for this step.
Step 13: 4-Hydroxy-2-oxohexanoic acid => Pyruvate + Propanal. Reaction R05298. No gene is listed for this step.
Step 14: Propanal => Propanoyl-CoA. Reaction R09097. No gene is listed for this step.

Benzoate degradation, cyclohexanecarboxylic acid =>pimeloyl-CoA (module M00540, partly present):
Step 1: Cyclohexane-1-carboxylate => Cyclohexane-1-carbonyl-CoA. Reaction R05620. No gene is listed for this step.
Step 2: Cyclohexane-1-carbonyl-CoA => Cyclohex-1-ene-1-carbonyl-CoA. Cyclohexane-1-carbonyl-CoA + Acceptor <=> Cyclohex-1-ene-1-carbonyl-CoA + Reduced acceptor (R05619, EC 1.3.-.-). Catalysed by cyclohexanecarboxyl-CoA dehydrogenase: H6H00_18920, H6H00_18955.
Step 3: Cyclohex-1-ene-1-carbonyl-CoA => 2-Hydroxycyclohexane-1-carbonyl-CoA. Reaction R05600. No gene is listed for this step.
Step 4: 2-Hydroxycyclohexane-1-carbonyl-CoA => 2-Oxocyclohexane-1-carbonyl-CoA. 2-Hydroxycyclohexane-1-carbonyl-CoA + NAD+ <=> 2-Oxocyclohexane-1-carbonyl-CoA + NADH + H+ (R05582, EC 1.1.1.-). Catalysed by 2-hydroxycyclohexanecarboxyl-CoA dehydrogenase: H6H00_19125, H6H00_19180, H6H00_20530.
Step 5: 2-Oxocyclohexane-1-carbonyl-CoA => Pimeloyl-CoA. 2-Oxocyclohexane-1-carbonyl-CoA + H2O <=> Pimeloyl-CoA (R05592, EC 3.1.2.-). Catalysed by 2-ketocyclohexanecarboxyl-CoA hydrolase: H6H00_19120.

Further reactions:
2-Oxo-2,3-dihydrofuran-5-acetate => 3-Oxoadipate. 2-Oxo-2,3-dihydrofuran-5-acetate + H2O <=> 3-Oxoadipate (R02991, EC 3.1.1.24). Catalysed by 3-oxoadipate enol-lactonase: pcaD (H6H00_09875).
Benzene-1,2,4-triol => 3-Hydroxy-cis,cis-muconate. Benzene-1,2,4-triol + Oxygen <=> 3-Hydroxy-cis,cis-muconate (R04061, EC 1.13.11.37). Catalysed by hydroxyquinol 1,2-dioxygenase: H6H00_29530, H6H00_04970.
2-Maleylacetate => 3-Oxoadipate. 3-Oxoadipate + NAD+ <=> 2-Maleylacetate + NADH + H+ (R02988, EC 1.3.1.32). Catalysed by maleylacetate reductase: H6H00_04975.
3-Oxoadipate => 3-Oxoadipyl-CoA. Succinyl-CoA + 3-Oxoadipate <=> Succinate + 3-Oxoadipyl-CoA (R02990, EC 2.8.3.6). Catalysed by 3-oxoadipate CoA-transferase, alpha subunit: H6H00_20420.
3-Oxoadipyl-CoA => Succinyl-CoA + Acetyl-CoA. Succinyl-CoA + Acetyl-CoA <=> CoA + 3-Oxoadipyl-CoA (R00829, EC 2.3.1.16). Catalysed by acetyl-CoA acyltransferase: H6H00_30690, H6H00_01960, H6H00_18875, H6H00_19560.
2-Maleylacetate => 3-Oxoadipate. 3-Oxoadipate + NADP+ <=> 2-Maleylacetate + NADPH + H+ (R02989, EC 1.3.1.32). Catalysed by maleylacetate reductase: H6H00_04975.
3,4-Dihydroxybenzoate => 3-Carboxy-cis,cis-muconate. 3,4-Dihydroxybenzoate + Oxygen <=> 3-Carboxy-cis,cis-muconate (R01631, EC 1.13.11.3). Catalysed by protocatechuate 3,4-dioxygenase, alpha subunit: pcaG (H6H00_02120); protocatechuate 3,4-dioxygenase, beta subunit: pcaH (H6H00_02125).
3-Carboxy-cis,cis-muconate => 2-Carboxy-2,5-dihydro-5-oxofuran-2-acetate. 2-Carboxy-2,5-dihydro-5-oxofuran-2-acetate <=> 3-Carboxy-cis,cis-muconate (R03307, EC 5.5.1.2). Catalysed by 3-carboxy-cis,cis-muconate cycloisomerase: H6H00_17585.
2-Carboxy-2,5-dihydro-5-oxofuran-2-acetate <=> 2-Oxo-2,3-dihydrofuran-5-acetate. 2-Carboxy-2,5-dihydro-5-oxofuran-2-acetate <=> 2-Oxo-2,3-dihydrofuran-5-acetate + CO2 (R03470, EC 4.1.1.44). Catalysed by 4-carboxymuconolactone decarboxylase: H6H00_12685, H6H00_02375.
4-Hydroxybenzoate <=> 3,4-Dihydroxybenzoate. 4-Hydroxybenzoate + Oxygen + NADPH + H+ <=> 3,4-Dihydroxybenzoate + NADP+ + H2O (R01298, EC 1.14.13.2). Catalysed by p-hydroxybenzoate 3-monooxygenase: H6H00_02130.
Benzoyl-CoA => 2,3-Epoxy-2,3-dihydrobenzoyl-CoA. Benzoyl-CoA + NADPH + H+ + Oxygen <=> 2,3-Epoxy-2,3-dihydrobenzoyl-CoA + NADP+ + H2O (R09555, EC 1.14.13.208). Catalysed by benzoyl-CoA 2,3-epoxidase subunit B: boxB (H6H00_02555).
2,3-Epoxy-2,3-dihydrobenzoyl-CoA => 3,4-Didehydroadipyl-CoA semialdehyde. 2,3-Epoxy-2,3-dihydrobenzoyl-CoA + 2 H2O <=> 3,4-Didehydroadipyl-CoA semialdehyde + Formate (R09556, EC 4.1.2.44). Catalysed by benzoyl-CoA-dihydrodiol lyase: H6H00_02550.
3-Hydroxypimeloyl-CoA => 3-Oxopimeloyl-CoA. 3-Hydroxypimeloyl-CoA + NAD+ <=> 3-Oxopimeloyl-CoA + NADH + H+ (R05305, EC 1.1.1.35). Catalysed by 3-hydroxyacyl-CoA dehydrogenase / enoyl-CoA hydratase / 3-hydroxybutyryl-CoA epimerase: H6H00_05035.
3-Oxopimeloyl-CoA => Glutaryl-CoA. 3-Oxopimeloyl-CoA + CoA <=> Glutaryl-CoA + Acetyl-CoA (R05586, EC 2.3.1.16). Catalysed by acetyl-CoA acyltransferase: H6H00_30690, H6H00_01960, H6H00_18875, H6H00_19560.
Glutaryl-CoA => Crotonoyl-CoA. Glutaryl-CoA + Electron-transferring flavoprotein <=> Crotonoyl-CoA + Reduced electron-transferring flavoprotein + CO2 (R02488, EC 1.3.8.6). Catalysed by glutaryl-CoA dehydrogenase: H6H00_00625, H6H00_05735, H6H00_24210.
Crotonoyl-CoA => (S)-3-Hydroxybutanoyl-CoA. (S)-3-Hydroxybutanoyl-CoA <=> Crotonoyl-CoA + H2O (R03026, EC 4.2.1.17). Catalysed by enoyl-CoA hydratase: H6H00_11735, H6H00_14235, H6H00_20220, H6H00_19090; 3-hydroxyacyl-CoA dehydrogenase / enoyl-CoA hydratase / 3-hydroxybutyryl-CoA epimerase: H6H00_05035.
(S)-3-Hydroxybutanoyl-CoA => Acetoacetyl-CoA. (S)-3-Hydroxybutanoyl-CoA + NADP+ <=> Acetoacetyl-CoA + NADPH + H+ (R01976, EC 1.1.1.157). Catalysed by 3-hydroxybutyryl-CoA dehydrogenase: H6H00_08510, H6H00_14105, H6H00_21520.
Acetoacetyl-CoA => Acetyl-CoA. 2 Acetyl-CoA <=> CoA + Acetoacetyl-CoA (R00238, EC 2.3.1.16, 2.3.1.9). Catalysed by acetyl-CoA C-acetyltransferase: H6H00_00315, H6H00_00855, H6H00_04085, H6H00_05040, H6H00_07405, H6H00_08905, H6H00_14130, H6H00_19230, H6H00_20430, H6H00_19575; acetyl-CoA acyltransferase: H6H00_30690, H6H00_01960, H6H00_18875, H6H00_19560.
4-Methoxybenzoate => 4-Hydroxybenzoate. 4-Methoxybenzoate + Reduced acceptor + Oxygen <=> 4-Hydroxybenzoate + Formaldehyde + Acceptor + H2O (R01306, EC 1.14.99.15). Catalysed by 4-methoxybenzoate monooxygenase (O-demethylating): H6H00_24725.
3-Hydroxybenzoate => 2,5-Dihydroxybenzoate. 3-Hydroxybenzoate + Oxygen + NADH + H+ <=> 2,5-Dihydroxybenzoate + NAD+ + H2O (R02589, EC 1.14.13.24). Catalysed by 3-hydroxybenzoate 6-monooxygenase: H6H00_21040.
3-Sulfocatechol => 2-Hydroxymuconate. 3-Sulfocatechol + Oxygen + H2O <=> 2-Hydroxymuconate + Sulfite (R07795, EC 1.13.11.2). Catalysed by catechol 2,3-dioxygenase: H6H00_29765, H6H00_29770, H6H00_18750.

Modules complete in this genome:
Catechol meta-cleavage, catechol => acetyl-CoA / 4-methylcatechol => propanoyl-CoA (M00569)
